Organism: Desulfococcus multivorans DSM 2059. Proteins placed by automatic annotation (unreviewed entries).

Sub-pathway: sn-glycerol 3-phosphate from glycerol
Step 1 of 1: glycerol kinase (EC 2.7.1.30). Genes: glpK (dsmv_0218, S7V2F8)
  glycerol + ATP = sn-glycerol 3-phosphate + ADP + H(+) [RHEA:21644]

Pathway: glycerol degradation via glycerol kinase pathway (polyol metabolism) in Desulfococcus multivorans DSM 2059.
